Organism: Cardinium endosymbiont cEper1 of Encarsia pergandiella, genome GCF_000304455.1 (Bacteroidota); 1 of 10 orthologous groups of one pathway present.

- MetC, Cystathionine gamma-synthase (COG0626; EC 2.5.1.48): AL022_RS01015 (WP_014934373.1, 403 aa)
  O-succinyl-L-homoserine + L-cysteine = L,L-cystathionine + succinate + H(+)
Not found in this genome: ThrA (COG0460), MetA (COG1897), MET2 (COG2021), MET17 (COG2873), MetE (COG0620), MetH1 (COG0646), MetH2 (COG1410), MetK (COG0192), MetK2 (COG1812)

Pathway or system: Methionine biosynthesis.
